Pathway: Valine, leucine and isoleucine biosynthesis - Dehalogenimonas formicexedens
KEGG pathway dfo00290
Organism: Dehalogenimonas formicexedens (Prokaryotes > Bacteria > Chloroflexota > Dehalogenimonas)
Projected from a reference pathway through KEGG orthologs, so not all of it need apply to this organism.
Class: Metabolism > Amino acid metabolism

[Valine/isoleucine biosynthesis, pyruvate => valine / 2-oxobutanoate => isoleucine (module M00019, complete in this genome)]
1) Pyruvate => (S)-2-Acetolactate. (S)-2-Acetolactate + CO2 <=> 2 Pyruvate (R00226, EC 2.2.1.6). Catalysed by acetolactate synthase I/II/III large subunit: ilvB (Dform_00726); acetolactate synthase I/III small subunit: ilvH (Dform_00727).
2) (S)-2-Acetolactate <=> 3-Hydroxy-3-methyl-2-oxobutanoic acid (R05071, EC 1.1.1.86). Catalysed by ketol-acid reductoisomerase: ilvC (Dform_00728).
3) 3-Hydroxy-3-methyl-2-oxobutanoic acid <=> (R)-2,3-Dihydroxy-3-methylbutanoate. (R)-2,3-Dihydroxy-3-methylbutanoate + NADP+ <=> 3-Hydroxy-3-methyl-2-oxobutanoic acid + NADPH + H+ (R04440, EC 1.1.1.86). Catalysed by ketol-acid reductoisomerase: ilvC.
Alternative to steps 2-3: (S)-2-Acetolactate => (R)-2,3-Dihydroxy-3-methylbutanoate. (R)-2,3-Dihydroxy-3-methylbutanoate + NADP+ <=> (S)-2-Acetolactate + NADPH + H+ (R04439, EC 1.1.1.86). Catalysed by ketol-acid reductoisomerase: ilvC.
4) (R)-2,3-Dihydroxy-3-methylbutanoate => 3-Methyl-2-oxobutanoic acid. (R)-2,3-Dihydroxy-3-methylbutanoate <=> 3-Methyl-2-oxobutanoic acid + H2O (R04441, EC 4.2.1.9). Catalysed by dihydroxy-acid dehydratase: ilvD (Dform_00725).
5) 3-Methyl-2-oxobutanoic acid => L-Valine. L-Valine + 2-Oxoglutarate <=> 3-Methyl-2-oxobutanoic acid + L-Glutamate (R01214, EC 2.6.1.42). Catalysed by branched-chain amino acid aminotransferase: ilvE (Dform_00023).
6) New starting compound: 2-Oxobutanoate => (S)-2-Aceto-2-hydroxybutanoate. Pyruvate + 2-Oxobutanoate <=> (S)-2-Aceto-2-hydroxybutanoate + CO2 (R08648, EC 2.2.1.6). Catalysed by acetolactate synthase I/II/III large subunit: ilvB; acetolactate synthase I/III small subunit: ilvH.
7) (S)-2-Aceto-2-hydroxybutanoate <=> (R)-3-Hydroxy-3-methyl-2-oxopentanoate (R05069, EC 1.1.1.86). Catalysed by ketol-acid reductoisomerase: ilvC.
8) (R)-3-Hydroxy-3-methyl-2-oxopentanoate <=> (R)-2,3-Dihydroxy-3-methylpentanoate. (R)-2,3-Dihydroxy-3-methylpentanoate + NADP+ <=> (R)-3-Hydroxy-3-methyl-2-oxopentanoate + NADPH + H+ (R05068, EC 1.1.1.86). Catalysed by ketol-acid reductoisomerase: ilvC.
9) (R)-2,3-Dihydroxy-3-methylpentanoate => (S)-3-Methyl-2-oxopentanoic acid. (R)-2,3-Dihydroxy-3-methylpentanoate <=> (S)-3-Methyl-2-oxopentanoic acid + H2O (R05070, EC 4.2.1.9). Catalysed by dihydroxy-acid dehydratase: ilvD.
10) (S)-3-Methyl-2-oxopentanoic acid => L-Isoleucine. L-Isoleucine + 2-Oxoglutarate <=> (S)-3-Methyl-2-oxopentanoic acid + L-Glutamate (R02199, EC 2.6.1.42). Catalysed by branched-chain amino acid aminotransferase: ilvE.

[Leucine biosynthesis, 2-oxoisovalerate => 2-oxoisocaproate (module M00432, complete in this genome)]
1) 3-Methyl-2-oxobutanoic acid + Acetyl-CoA => alpha-Isopropylmalate. alpha-Isopropylmalate + CoA <=> Acetyl-CoA + 3-Methyl-2-oxobutanoic acid + H2O (R01213, EC 2.3.3.13). Catalysed by 2-isopropylmalate synthase: leuA (Dform_00729), leuA (Dform_00734).
2) alpha-Isopropylmalate <=> (2R,3S)-3-Isopropylmalate. alpha-Isopropylmalate <=> 2-Isopropylmaleate + H2O (R03968, EC 4.2.1.33). Catalysed by 3-isopropylmalate/(R)-2-methylmalate dehydratase large subunit: leuC (Dform_00731), leuC (Dform_01259); 3-isopropylmalate/(R)-2-methylmalate dehydratase small subunit: leuD (Dform_00732), leuD (Dform_01258). Then: (2R,3S)-3-Isopropylmalate <=> 2-Isopropylmaleate + H2O (R04001, EC 4.2.1.33). Catalysed by 3-isopropylmalate/(R)-2-methylmalate dehydratase large subunit: leuC; 3-isopropylmalate/(R)-2-methylmalate dehydratase small subunit: leuD.
3) (2R,3S)-3-Isopropylmalate => 4-Methyl-2-oxopentanoate. (2R,3S)-3-Isopropylmalate + NAD+ <=> (2S)-2-Isopropyl-3-oxosuccinate + NADH + H+ (R04426, EC 1.1.1.85). Catalysed by 3-isopropylmalate dehydrogenase: leuB (Dform_00733). Then: 4-Methyl-2-oxopentanoate + CO2 <=> (2S)-2-Isopropyl-3-oxosuccinate (R01652). Non-enzymatic.

[Isoleucine biosynthesis, pyruvate => 2-oxobutanoate (module M00535, partly present)]
1) Pyruvate => (R)-2-Methylmalate. Reaction R07399. No gene is listed for this step.
2) (R)-2-Methylmalate => 2-Methylmaleate. (R)-2-Methylmalate <=> 2-Methylmaleate + H2O (R03896, EC 4.2.1.35). Catalysed by 3-isopropylmalate/(R)-2-methylmalate dehydratase large subunit: leuC; 3-isopropylmalate/(R)-2-methylmalate dehydratase small subunit: leuD.
3) 2-Methylmaleate => D-erythro-3-Methylmalate. 2-Methylmaleate + H2O <=> D-erythro-3-Methylmalate (R03898, EC 4.2.1.35). Catalysed by 3-isopropylmalate/(R)-2-methylmalate dehydratase large subunit: leuC; 3-isopropylmalate/(R)-2-methylmalate dehydratase small subunit: leuD.
4) D-erythro-3-Methylmalate => 2-Oxobutanoate. 2-Oxobutanoate + CO2 + NADH + H+ <=> D-erythro-3-Methylmalate + NAD+ (R00994, EC 1.1.1.85). Catalysed by 3-isopropylmalate dehydrogenase: leuB.

[Further reactions]
L-Leucine <=> 4-Methyl-2-oxopentanoate. L-Leucine + 2-Oxoglutarate <=> 4-Methyl-2-oxopentanoate + L-Glutamate (R01090, EC 2.6.1.42). Catalysed by branched-chain amino acid aminotransferase: ilvE.

[Modules complete in this genome]
Valine/isoleucine biosynthesis, pyruvate => valine / 2-oxobutanoate => isoleucine (M00019)
Leucine biosynthesis, 2-oxoisovalerate => 2-oxoisocaproate (M00432)
